Malonyl-CoA biosynthesis in Carboxydothermus pertinax

Class: Lipid metabolism. Proteins placed by automatic annotation (unreviewed entries).

Sub-pathway: malonyl-CoA from acetyl-CoA
Step 1 of 1: biotin carboxylase (EC 6.3.4.14). Genes: cpu_08800 (A0A1L8CTW6), cpu_15200 (A0A1L8CVS4)
  N(6)-biotinyl-L-lysyl-[protein] + hydrogencarbonate + ATP = N(6)-carboxybiotinyl-L-lysyl-[protein] + ADP + phosphate + H(+) [RHEA:13501]
Step 1 of 1: acetyl-CoA carboxytransferase (EC 2.1.3.15). Genes: accD (cpu_15980, A0A1L8CVZ0), accA (cpu_15990, A0A1L8CW63)
  N(6)-carboxybiotinyl-L-lysyl-[protein] + acetyl-CoA = N(6)-biotinyl-L-lysyl-[protein] + malonyl-CoA [RHEA:54728]
